Nucleotide Metabolism in Wenxinia marina DSM 24838
Subsystem of EMBL GEMs Wenxinia marina DSM 24838, a genome-scale metabolic model of Wenxinia marina DSM 24838. It holds 3 reactions and 3 genes.
The model file names no subsystems; reactions are grouped by the subsystem or pathway that their identifiers have in BiGG, VMH, KEGG or MetaCyc, so a group may be only a fragment of its pathway.

- AMP + Inorganic triphosphate <=> ADP + Diphosphate in the cytosol. Adenylate kinase (Inorganic triphosphate) (EC 2.7.4.3), encoded by WP_018302863.1.
- ATP + Ammonium + UTP => ADP + CTP + 2 H+ + Phosphate in the cytosol. CTP synthase  NH3 (EC 6.3.4.2), encoded by WP_018302313.1.
- H+ + H2O + 5-Methylcytosine <=> Ammonium + Thymine in the cytosol. 5-Methylcytosine aminohydrolase (EC 3.5.4.1), encoded by WP_018304888.1.

Genes: WP_018302863.1, WP_018302313.1, WP_018304888.1